EMBL GEMs Nodularia spumigena CCY9414: Glyoxylate and dicarboxylate metabolism
Organism: Nodularia spumigena CCY9414
3 reactions and 6 genes.
The model file names no subsystems; reactions are grouped by the subsystem or pathway that their identifiers have in BiGG, VMH, KEGG or MetaCyc, so a group may be only a fragment of its pathway.

1. Glycolate oxidase, EC 1.1.3.15
   Glycolate + O2 → Glyoxylate + Hydrogen peroxide  (cytosol)
   Genes: (WP_006197064.1 and WP_006197080.1 and WP_006197081.1) or (WP_006197080.1 and WP_006197081.1 and WP_006197864.1)

2. Glyoxylate dehydrogenase, EC 1.2.3.5
   Glyoxylate + H2O + O2 → H+ + Hydrogen peroxide + Oxalate  (cytosol)
   Genes: WP_006195101.1

3. Serine-glyoxilate aminotransferase, EC 2.6.1.45
   Glyoxylate + L-Serine ⇌ Glycine + Hydroxypyruvate  (cytosol)
   Genes: WP_006196897.1